A KEGG organism pathway
Organism: Butyrate-producing bacterium SS3/4 (Prokaryotes > Bacteria > Clostridia > unclassified Eubacteriales)
Genes are placed on KEGG's reference pathway by orthology. The organism may not use every step.

Reaction sequence 1 (genes listed for only part of it)
(1) CO2 + D-Ribulose 1,5-bisphosphate => 3-Phospho-D-glycerate. Reaction R00024. No gene is listed for this step.
(2) 3-Phospho-D-glycerate => 3-Phospho-D-glyceroyl phosphate. ATP + 3-Phospho-D-glycerate <=> ADP + 3-Phospho-D-glyceroyl phosphate (R01512, EC 2.7.2.3). Catalysed by phosphoglycerate kinase: CK3_33090.
(3) 3-Phospho-D-glyceroyl phosphate => D-Glyceraldehyde 3-phosphate. D-Glyceraldehyde 3-phosphate + Orthophosphate + NAD+ <=> 3-Phospho-D-glyceroyl phosphate + NADH + H+ (R01061, EC 1.2.1.12). Catalysed by glyceraldehyde 3-phosphate dehydrogenase (phosphorylating): CK3_33100.
(4) D-Glyceraldehyde 3-phosphate <=> Glycerone phosphate (R01015, EC 5.3.1.1). Catalysed by triosephosphate isomerase (TIM): CK3_33080.
(5) D-Glyceraldehyde 3-phosphate + Glycerone phosphate => D-Fructose 1,6-bisphosphate. D-Fructose 1,6-bisphosphate <=> Glycerone phosphate + D-Glyceraldehyde 3-phosphate (R01068, EC 4.1.2.13). Catalysed by fructose-bisphosphate aldolase, class II: CK3_00680.
(6) D-Fructose 1,6-bisphosphate => D-Fructose 6-phosphate. D-Fructose 1,6-bisphosphate + H2O <=> D-Fructose 6-phosphate + Orthophosphate (R00762, EC 3.1.3.11). Catalysed by fructose-1,6-bisphosphatase III: CK3_09800.
(7) D-Fructose 6-phosphate + D-Glyceraldehyde 3-phosphate <=> D-Erythrose 4-phosphate + D-Xylulose 5-phosphate (R01067, EC 2.2.1.1). Catalysed by transketolase: CK3_08400.
(8) D-Erythrose 4-phosphate + Glycerone phosphate => Sedoheptulose 1,7-bisphosphate. Sedoheptulose 1,7-bisphosphate <=> Glycerone phosphate + D-Erythrose 4-phosphate (R01829, EC 4.1.2.13). Catalysed by fructose-bisphosphate aldolase, class II: CK3_00680.
(9) From the product of step 7: D-Erythrose 4-phosphate + D-Fructose 6-phosphate => Sedoheptulose 7-phosphate + D-Glyceraldehyde 3-phosphate. Sedoheptulose 7-phosphate + D-Glyceraldehyde 3-phosphate <=> D-Erythrose 4-phosphate + D-Fructose 6-phosphate (R08575, EC 2.2.1.2). Catalysed by transaldolase: CK3_31550.
(10) From the product of step 8: Sedoheptulose 1,7-bisphosphate => Sedoheptulose 7-phosphate. Reaction R01845. No gene is listed for this step.
(11) Sedoheptulose 7-phosphate + D-Glyceraldehyde 3-phosphate <=> D-Ribose 5-phosphate + D-Xylulose 5-phosphate (R01641, EC 2.2.1.1). Catalysed by transketolase: CK3_08400.
(12) D-Ribose 5-phosphate <=> D-Ribulose 5-phosphate (R01056, EC 5.3.1.6). Catalysed by ribose 5-phosphate isomerase B: CK3_12280.
(13) From the product of step 11: D-Xylulose 5-phosphate => D-Ribulose 5-phosphate. D-Ribulose 5-phosphate <=> D-Xylulose 5-phosphate (R01529, EC 5.1.3.1). Catalysed by ribulose-phosphate 3-epimerase: CK3_28620.
(14) D-Ribulose 5-phosphate => D-Ribulose 1,5-bisphosphate. Reaction R01523. No gene is listed for this step.

Further reactions
* Pyruvate => Phosphoenolpyruvate. ATP + Pyruvate + Orthophosphate <=> AMP + Phosphoenolpyruvate + Diphosphate (R00206, EC 2.7.9.1). Catalysed by pyruvate, orthophosphate dikinase: CK3_34650.
* Oxaloacetate => Phosphoenolpyruvate. ATP + Oxaloacetate <=> ADP + Phosphoenolpyruvate + CO2 (R00341, EC 4.1.1.49). Catalysed by phosphoenolpyruvate carboxykinase (ATP): CK3_34370.

The pathway described above: Carbon fixation in photosynthetic organisms - Butyrate-producing bacterium SS3/4
KEGG pathway bprs00710
Class: Metabolism > Energy metabolism
